Aromatic amino acid biosynthesis in Rasiella rasia RR4-40

Genome GCF_011044175.1 (Bacteroidota); 16 of 23 orthologous groups present.

- AroGA, 3-deoxy-D-arabino-heptulosonate 7-phosphate (DAHP) synthase (COG2876; EC 2.5.1.54): G5B37_RS12575 (WP_164680378.1, 360 aa)
- AroB, 3-dehydroquinate synthetase (COG0337; EC 4.2.3.4): G5B37_RS01780 (WP_164678342.1, 358 aa)
- AroQ, 3-dehydroquinate dehydratase (COG0757; EC 4.2.1.10): G5B37_RS02900 (WP_164678549.1, 137 aa)
- AroE, Shikimate 5-dehydrogenase (COG0169; EC 1.1.1.25): G5B37_RS00020 (WP_164678008.1, 243 aa)
- AroK, Shikimate kinase (COG0703; EC 2.7.1.71): G5B37_RS14140 (WP_164680666.1, 172 aa)
- AroA, 5-enolpyruvylshikimate-3-phosphate synthase (COG0128; EC 2.5.1.19): G5B37_RS12615 (WP_164680386.1, 411 aa)
- AroC, Chorismate synthase (COG0082; EC 4.2.3.5): G5B37_RS01970 (WP_164678378.1, 354 aa)
- PheA, Chorismate mutase (COG1605; EC 5.4.99.5): G5B37_RS12575 (WP_164680378.1, 360 aa)
- PheA2, Prephenate dehydratase (COG0077; EC 4.2.1.51): G5B37_RS12570 (WP_164680377.1, 291 aa)
- TrpE, Anthranilate/para-aminobenzoate synthases component I (COG0147): G5B37_RS04545 (WP_164678882.1, 428 aa), G5B37_RS06025 (WP_164679157.1, 465 aa)
- PabA, Anthranilate/para-aminobenzoate synthase component II (glutamine amidotransferase) (COG0512): G5B37_RS06030 (WP_164679158.1, 188 aa)
- TrpD, Anthranilate phosphoribosyltransferase glycosyltransferase domain (COG0547; EC 2.4.2.18): G5B37_RS06035 (WP_164679159.1, 333 aa)
- TrpF, Phosphoribosylanthranilate isomerase (COG0135; EC 5.3.1.24): G5B37_RS06045 (WP_164679161.1, 200 aa)
- TrpC, Indole-3-glycerol phosphate synthase (COG0134; EC 4.1.1.48): G5B37_RS06040 (WP_164679160.1, 260 aa)
- TrpA, Tryptophan synthase alpha chain (COG0159; EC 4.2.1.20): G5B37_RS06055 (WP_164679163.1, 254 aa)
- TrpB, Tryptophan synthase beta chain (COG0133; EC 4.2.1.20): G5B37_RS06050 (WP_164679162.1, 393 aa)
Not found in this genome: AroG1 (COG0722), AroG2 (COG3200), AroD (COG0710), AroK2 (COG1685), AroH (COG4401), TyrA (COG0287), TrpB2 (COG1350)
